Urea cycle in Histidinibacterium lentulum

Class: Nitrogen metabolism. Proteins placed by automatic annotation (unreviewed entries).

Sub-pathway: L-ornithine and urea from L-arginine
Step 1 of 1: arginase (EC 3.5.3.1). Genes: rocF (EAT49_00950, A0A3N2R9B4)
  L-arginine + H2O = urea + L-ornithine [RHEA:20569]
